EMBL GEMs Geodermatophilus telluris DSM 45421: Purine and Pyrimidine Biosynthesis
Organism: Geodermatophilus telluris DSM 45421
20 reactions and 25 genes.
The model file names no subsystems; reactions are grouped by the subsystem or pathway that their identifiers have in BiGG, VMH, KEGG or MetaCyc, so a group may be only a fragment of its pathway.

- L-Aspartate + GTP + IMP → N6-(1,2-Dicarboxyethyl)-AMP + GDP + 2 H+ + Phosphate in the cytosol. Adenylosuccinate synthase (EC 6.3.4.4), encoded by WP_091363920.1.
- N6-(1,2-Dicarboxyethyl)-AMP ⇌ AMP + Fumarate in the cytosol. Adenylsuccinate lyase (EC 4.3.2.2), encoded by WP_091363309.1.
- (S)-2-[5-Amino-1-(5-phospho-D-ribosyl)imidazole-4-carboxamido]succinate ⇌ 5-Amino-1-(5-Phospho-D-ribosyl)imidazole-4-carboxamide + Fumarate in the cytosol. Adenylosuccinate lyase (EC 4.3.2.2), encoded by WP_091363309.1.
- 10-Formyltetrahydrofolate + 5-Amino-1-(5-Phospho-D-ribosyl)imidazole-4-carboxamide ⇌ 5-Formamido-1-(5-phospho-D-ribosyl)imidazole-4-carboxamide + 5,6,7,8-Tetrahydrofolate in the cytosol. Phosphoribosylaminoimidazolecarboxamide formyltransferase (EC 2.1.2.3), encoded by WP_091362843.1.
- H2O + IMP ⇌ 5-Formamido-1-(5-phospho-D-ribosyl)imidazole-4-carboxamide in the cytosol. IMP cyclohydrolase (EC 3.5.4.10), encoded by WP_091362843.1.
- 10-Formyltetrahydrofolate + N1-(5-Phospho-D-ribosyl)glycinamide ⇌ N2-Formyl-N1-(5-phospho-D-ribosyl)glycinamide + H+ + 5,6,7,8-Tetrahydrofolate in the cytosol. Phosphoribosylglycinamide formyltransferase (EC 2.1.2.2), encoded by WP_091362844.1.
- ATP + N2-Formyl-N1-(5-phospho-D-ribosyl)glycinamide + L-Glutamine + H2O → ADP + 2-(Formamido)-N1-(5-phospho-D-ribosyl)acetamidine + L-Glutamate + H+ + Phosphate in the cytosol. Phosphoribosylformylglycinamidine synthase (EC 6.3.5.3), encoded by WP_091363301.1 and WP_091363302.1.
- ATP + 2-(Formamido)-N1-(5-phospho-D-ribosyl)acetamidine → ADP + 5-amino-1-(5-phospho-D-ribosyl)imidazole + 2 H+ + Phosphate in the cytosol. Phosphoribosylaminoimidazole synthase (EC 6.3.3.1), encoded by WP_091363290.1.
- L-Aspartate + Carbamoyl phosphate → N-Carbamoyl-L-aspartate + H+ + Phosphate in the cytosol. Aspartate carbamoyltransferase (EC 2.1.3.2), encoded by WP_091367095.1.
- (S)-Dihydroorotate + H2O ⇌ N-Carbamoyl-L-aspartate + H+ in the cytosol. Dihydroorotase (EC 3.5.2.3), encoded by WP_091367094.1.
- ATP + L-Glutamine + H2O + UTP → ADP + CTP + L-Glutamate + 2 H+ + Phosphate in the cytosol. CTP synthase (glutamine) (EC 6.3.4.2), encoded by WP_091367413.1.
- (S)-Dihydroorotate + O2 → Hydrogen peroxide + Orotate in the cytosol. Dihydoorotic acid dehydrogenase  irreversible (EC 1.3.99.11), encoded by WP_091367350.1.
- Orotidine 5'-phosphate + Diphosphate ⇌ Orotate + 5-Phospho-alpha-D-ribose 1-diphosphate in the cytosol. Orotate phosphoribosyltransferase (EC 2.4.2.10), encoded by WP_091363327.1.
- L-Glutamine + H2O + 5-Phospho-alpha-D-ribose 1-diphosphate → L-Glutamate + Diphosphate + 5-Phospho-beta-D-ribosylamine in the cytosol. Glutamine phosphoribosyldiphosphate amidotransferase (EC 2.4.2.14), encoded by WP_091363291.1 or WP_091367182.1.
- ATP + Glycine + 5-Phospho-beta-D-ribosylamine ⇌ ADP + N1-(5-Phospho-D-ribosyl)glycinamide + H+ + Phosphate in the cytosol. Phosphoribosylglycinamide synthase (EC 6.3.4.13), encoded by WP_091363312.1.
- H2O + IMP + NAD+ → H+ + NADH + Xanthosine 5'-phosphate in the cytosol. IMP dehydrogenase (EC 1.1.1.205), encoded by WP_091364790.1 or WP_091366805.1 or (WP_091362872.1 and WP_091362875.1 and WP_091364139.1).
- ATP + Ammonium + Xanthosine 5'-phosphate → AMP + GMP + 2 H+ + Diphosphate in the cytosol. GMP synthase (EC 6.3.5.2), encoded by WP_091366212.1.
- ATP + L-Glutamine + H2O + Xanthosine 5'-phosphate → AMP + L-Glutamate + GMP + 2 H+ + Diphosphate in the cytosol. GMP synthase (EC 6.3.5.2), encoded by WP_091362870.1 or WP_091366212.1 or WP_091367306.1.
- H+ + Orotidine 5'-phosphate → CO2 + UMP in the cytosol. Orotidine-5'-phosphate decarboxylase (EC 4.1.1.23), encoded by WP_091367091.1.
- 5-amino-1-(5-phospho-D-ribosyl)imidazole-4-carboxylate + L-Aspartate + ATP → (S)-2-[5-Amino-1-(5-phospho-D-ribosyl)imidazole-4-carboxamido]succinate + ADP + H+ + Phosphate in the cytosol. Phosphoribosylaminoimidazolesuccinocarboxamide synthase (EC 6.3.2.6), encoded by WP_091363307.1.